Type V secretion system in Lacipirellula parvula PX69

Genome GCF_009177095.1 (Planctomycetota); 1 of 4 orthologous groups present.

- Hia, Type Vc autotransporter adhesin, Ata/Hia family (COG5295): PLANPX_RS24715 (WP_172992315.1, 3967 aa)
Not found in this genome: FhaC (COG2831), TamB (COG2911), EstA (COG5571)
